L-rhamnose metabolism in Rhodoferax lacus

Class: Carbohydrate metabolism. Proteins placed by automatic annotation (unreviewed entries).

Member: L-rhamnose mutarotase (EC 5.1.3.32). Genes: rhaM (DIC66_16355, A0A3E1R965)
  alpha-L-rhamnose = beta-L-rhamnose [RHEA:25584]
